CDP-diacylglycerol biosynthesis in Rhodoferax sediminis

Class: Phospholipid metabolism. Proteins placed by automatic annotation (unreviewed entries).

Sub-pathway: CDP-diacylglycerol from sn-glycerol 3-phosphate
Step 3 of 3: phosphatidate cytidylyltransferase (EC 2.7.7.41). Genes: EUB48_09260 (A0A515DAK1)
  a 1,2-diacyl-sn-glycero-3-phosphate + CTP + H(+) = a CDP-1,2-diacyl-sn-glycerol + diphosphate [RHEA:16229]
